Protein lipoylation via endogenous pathway in Amphiprion percula

Class: Protein modification. Proteins placed by automatic annotation (unreviewed entries).

Sub-pathway: protein N(6)-(lipoyl)lysine from octanoyl-[acyl-carrier-protein]
Step 1 of 2: lipoyl(octanoyl) transferase (EC 2.3.1.181). Genes: ENSAPEG00000019571.1 (A0A3P8TSF6)
  octanoyl-[ACP] + L-lysyl-[protein] = N(6)-octanoyl-L-lysyl-[protein] + holo-[ACP] + H(+) [RHEA:17665]
Step 2 of 2: lipoyl synthase (EC 2.8.1.8). Genes: LIAS (A0A3P8TW16)
  [[Fe-S] cluster scaffold protein carrying a second [4Fe-4S](2+) cluster] + N(6)-octanoyl-L-lysyl-[protein] + 2 oxidized [2Fe-2S]-[ferredoxin] + 2 S-adenosyl-L-methionine + 4 H(+) = [[Fe-S] cluster scaffold protein] + N(6)-[(R)-dihydrolipoyl]-L-lysyl-[protein] + 4 Fe(3+) + 2 hydrogen sulfide + 2 5'-deoxyadenosine + 2 L-methionine + 2 reduced [2Fe-2S]-[ferredoxin] [RHEA:16585]
